CHO metabolic network (mtsch/ina-project): Reactions with no subsystem (part 2 of 6)
Organism: Cricetulus griseus
1260 reactions and 834 genes.

reaction | equation | compartment | EC | gene rule | PMID
r_0415: Datp:Cytidine 5'-Phosphotransferase | dATP + Cytidine <-> dADP + CMP | cytosol | 2.7.1.48 | Uck2 [uck2] | -
r_0416: Datp:Dgmp Phosphotransferase | GMP + dATP <-> GDP + dADP | cytosol | 2.7.4.8 | Guk1 [guk1] | -
r_0417: Datp:Pyruvate O2-Phosphotransferase | dATP + Pyruvate <-> dADP + Phosphoenolpyruvate | cytosol | 2.7.1.40 | pkm2 | -
r_0525: Expressed In Non-Metastatic Cells 2, Protein (Nm23B) (Nucleoside Diphosphate Kinase) | dADP + ATP <-> dATP + ADP | cytosol | 2.7.4.6 | nme1 or nme2 or Nme3 [nme3] or Nme4 [nme4] or Nme5 [nme5] or Nme6 [nme6] or Nme7 [nme7] | -
r_0423: Deoxyadenosine 5'-Triphosphate:Dna Deoxynucleotidyltransferase (Dna-Directed) | dATP + DNA <-> Pyrophosphate + DNA | cytosol | 2.7.7.7 | Pola1 [polA1] | -
r_0429: Deoxyguanosine 5'-Triphosphate:Dna Deoxynucleotidyltransferase (Dna-Directed) | dGTP + DNA <-> Pyrophosphate + DNA | cytosol | 2.7.7.7 | Pola1 [polA1] | -
r_0472: Dna Deoxynucleotidyltransferase (Dna-Directed) | dCTP + DNA <-> Pyrophosphate + DNA | cytosol | 2.7.7.7 | Pola1 [polA1] | -
r_0473: Dna Deoxynucleotidyltransferase (Dna-Directed) | dTTP + DNA <-> Pyrophosphate + DNA | cytosol | 2.7.7.7 | Pola1 [polA1] | -
r_0265: Ana9-Phosphate Pyruvate-Lyase (Pyruvate-Phosphorylating) | N-Acetylneuraminate-9-phosphate + Orthophosphate <-> N-Acetyl-D-mannosamine-6-phosphate + Phosphoenolpyruvate + H2O | cytosol | 2.5.1.56, 2.5.1.57 | Nans [nanS] | -
r_0266: Anapyruvate-Lyase (Pyruvate-Phosphorylating) | N-Acetylneuraminate + Orthophosphate <-> N-Acetyl-D-mannosamine + Phosphoenolpyruvate + H2O | cytosol | 2.5.1.56, 4.1.3.3 | Nans [nanS] or npl | -
r_0441: Dgtp:Pyruvate O2-Phosphotransferase | dGTP + Pyruvate <-> dGDP + Phosphoenolpyruvate | cytosol | 2.7.1.40 | pkm2 | -
r_0493: Enolase 1, Alpha Non-Neuron | 2-Phospho-D-glycerate <-> Phosphoenolpyruvate | cytosol | 4.2.1.11 | eno1 or Eno2 [eno2] or Eno3 [eno3] | -
r_0732: Gtp:Pyruvate O2-Phosphotransferase | GTP + Pyruvate <-> GDP + Phosphoenolpyruvate | cytosol | 2.7.1.40 | pkm2 | -
r_0742: Hexokinase 1 | Phosphoenolpyruvate + alpha-D-Glucose -> Pyruvate + alpha-D-Glucose-6-phosphate | cytosol | 2.7.1.1 | hk1 or hk2 | -
r_0379: Cys L-Homocysteine-Lyase (Deaminating) | L-Cysteine + H2O <-> Hydrogensulfide + Pyruvate + NH3 | cytosol | 4.4.1.1 | cth | -
r_0795: Ilvb (Bacterial Acetolactate Synthase)-Like | 2 Pyruvate -> 2-Acetolactate + CO2 | cytosol | 2.2.1.6 | Ilvbl [ilvBl] | -
r_0829: L-Cystine Lysteine-Lyase (Deaminating) | L-Cystine + H2O <-> Pyruvate + NH3 + Thiocysteine | cytosol | 4.4.1.1 | cth | -
r_0854: Lactate Dehydrogenase 1, A Chain | Pyruvate + NADH <-> (R)-Lactate + NAD+ | cytosol | 1.1.1.27 | Ldha [ldhA] or Ldhb [ldhB] or ldhC or ldhAl6b | -
r_1107: Pyruvate O2-Phosphotransferase | Pyruvate + ATP -> Phosphoenolpyruvate + AMP + Orthophosphate | cytosol | 2.7.1.40 | pkm2 | -
r_1040: Phosphoenolpyruvate Carboxykinase 1, Cytosolic | Phosphoenolpyruvate + CO2 + ADP -> Oxaloacetate + ATP | cytosol | 4.1.1.32 | Pck1 [pck1] | -
r_0236: ALOXE3 | Oxaloacetate + 2-Oxoglutarate + NH3 <-> 5-(2-Carboxyethyl)-4,6-dihydroxypicolinate + 2 Oxygen | cytosol | 1.13.11.- | Aloxe3 [aloXe3] | -
r_0288: atp-Citrate (Pro-S-)-Lyase | Acetyl-CoA + Oxaloacetate -> CoA + Citrate | cytosol | 2.3.3.8 | Acly [aclY] | -
r_0140: Aconitase | Citrate <-> Isocitrate | cytosol | 4.2.1.3 | Aco1 [aco1] | -
r_0809: Isocitrate Dehydrogenase 1 (Nadp+), Soluble | Isocitrate + NADP+ -> 2-Oxoglutarate + CO2 + NADPH + Hydrogen | cytosol | 1.1.1.42 | Idh1 [idh1] | -
r_1011: Peroxisomal Trans-2-Enoyl-Coa Reductase | trans-Oct-2-enoyl-COA + NADPH + Hydrogen -> Octanoyl-COA + NADP+ | cytosol | 1.3.1.38 | Pecr [pecR] | -
r_0113: Acetyl-Coenzyme A Acyltransferase 1A | Octanoyl-COA + Acetyl-CoA <-> CoA + 3-Oxodecanoyl-COA | cytosol | 2.3.1.16 | Acaa2 [acaA2] or acaA1a or acaaAb or Hadhb [hadHb] | -
r_0765: Hydroxyacyl-Coenzyme A Dehydrogenase | (S)-Hydroxydecanoyl-COA + NAD+ <-> 3-Oxodecanoyl-COA + NADH | cytosol | 1.1.1.35 | Ehhadh [EhhAdh] or Hadh [hadH] or Hsd17b4 [hsd17b4] or Hsd17b10 [hsd17b10] | -
r_0779: Hydroxyacyl-Coenzyme A Dehydrogenase | (S)-Hydroxydecanoyl-COA + NAD+ <-> 3-Oxodecanoyl-COA + NADH | cytosol | 1.1.1.35 | Ehhadh [EhhAdh] or Hadh [hadH] or Hsd17b4 [hsd17b4] or Hsd17b10 [hsd17b10] | -
r_0150: Acyl-Coenzyme A Dehydrogenase, Long-Chain | Octanoyl-COA + FAD -> trans-Oct-2-enoyl-COA + FADH2 | cytosol | 1.3.99.13 | Acadl [acaDl] | -
r_0515: Enoyl-Coenzyme A, Hydratase/3-Hydroxyacyl Coenzyme A Dehydrogenase | (S)-Hydroxyoctanoyl-COA <-> trans-Oct-2-enoyl-COA + H2O | cytosol | 4.2.1.17, 1.1.1.35, 5.3.3.8 | Ehhadh [ehhAdh] | -
r_0781: Hydroxyacyl-Coenzyme A Dehydrogenase | (S)-Hydroxyoctanoyl-COA <-> trans-Oct-2-enoyl-COA + H2O | cytosol | 4.2.1.17 | Hadha [hadHa] | -
r_0769: Hydroxyacyl-Coenzyme A Dehydrogenase | Octanoyl-COA + Acetyl-CoA -> CoA + 3-Oxodecanoyl-COA | cytosol | 2.3.1.16 | Acaa2 [acaA2] or acaA1a or acaaAb or Hadhb [hadHb] | -
r_1012: Peroxisomal Trans-2-Enoyl-Coa Reductase | Tetradodecanoyl-COA + NADPH + Hydrogen -> Lauroyl-COA;DODECANOYL-COA + NADP+ | cytosol | 1.3.1.38 | Pecr [pecR] | -
r_0114: Acetyl-Coenzyme A Acyltransferase 1A | Lauroyl-COA;DODECANOYL-COA + Acetyl-CoA <-> CoA + 3-Oxotetradecanoyl-COA | cytosol | 2.3.1.16 | Acaa2 [acaA2] or acaA1a or acaaAb or Hadhb [hadHb] | -
r_0763: Hydroxyacyl-Coenzyme A Dehydrogenase | (S)-3-Hydroxytetradecanoyl-COA + NAD+ <-> 3-Oxotetradecanoyl-COA + NADH | cytosol | 1.1.1.35 | Ehhadh [EhhAdh] or Hadh [hadH] or Hsd17b4 [hsd17b4] or Hsd17b10 [hsd17b10] | -
r_0775: Hydroxyacyl-Coenzyme A Dehydrogenase | (S)-3-Hydroxytetradecanoyl-COA + NAD+ <-> 3-Oxotetradecanoyl-COA + NADH | cytosol | 4.2.1.17, 1.1.1.211 | Hadha [hadHa] | -
r_0145: Acyl-Coa Synthetase Long-Chain Family Member 3 | ATP + Dodecanoate + CoA <-> AMP + Lauroyl-COA;DODECANOYL-COA + Pyrophosphate | cytosol | 6.2.1.3 | Acsl1 [acsL1] or Acsl3 [acsL3] or Acsl4 [acsL4] or Acsl5 [acsL5] or Acsl6 [acsL6] or Slc27a2 [slc27a2] | -
r_0151: Acyl-Coenzyme A Dehydrogenase, Long-Chain | Lauroyl-COA;DODECANOYL-COA + FAD -> Tetradodecanoyl-COA + FADH2 | cytosol | 1.3.99.13 | Acadl [acaDl] | -
r_0511: Enoyl-Coenzyme A, Hydratase/3-Hydroxyacyl Coenzyme A Dehydrogenase | (S)-3-Hydroxydodecanoyl-CoA <-> Tetradodecanoyl-COA + H2O | cytosol | 4.2.1.17, 1.1.1.35, 5.3.3.8 | Ehhadh [ehhAdh] | -
r_0772: Hydroxyacyl-Coenzyme A Dehydrogenase | (S)-3-Hydroxydodecanoyl-CoA <-> Tetradodecanoyl-COA + H2O | cytosol | 4.2.1.17 | Hadha [hadHa] | -
r_0770: Hydroxyacyl-Coenzyme A Dehydrogenase | Lauroyl-COA;DODECANOYL-COA + Acetyl-CoA -> CoA + 3-Oxotetradecanoyl-COA | cytosol | 2.3.1.16 | Acaa2 [acaA2] or acaA1a or acaaAb or Hadhb [hadHb] | -
r_1013: Peroxisomal Trans-2-Enoyl-Coa Reductase | trans-Tetradec-2-enoyl-COA + NADPH + Hydrogen -> Tetradecanoyl-CoA + NADP+ | cytosol | 1.3.1.38 | Pecr [pecR] | -
r_0115: Acetyl-Coenzyme A Acyltransferase 1A | Tetradecanoyl-CoA + Acetyl-CoA <-> CoA + oxacylpalmitoyl-COA | cytosol | 2.3.1.16 | Acaa2 [acaA2] or acaA1a or acaaAb or Hadhb [hadHb] | -
r_0762: Hydroxyacyl-Coenzyme A Dehydrogenase | (S)-3-Hydroxyhexadecanoyl-COA + NAD+ <-> oxacylpalmitoyl-COA + NADH | cytosol | 1.1.1.35 | Ehhadh [EhhAdh] or Hadh [hadH] or Hsd17b4 [hsd17b4] or Hsd17b10 [hsd17b10] | -
r_0143: Acyl-Coa Synthetase Long-Chain Family Member 2 | ATP + Myristicacid + CoA <-> AMP + Tetradecanoyl-CoA + Pyrophosphate | cytosol | 6.2.1.3 | Acsl1 [acsL1] or Acsl3 [acsL3] or Acsl4 [acsL4] or Acsl5 [acsL5] or Acsl6 [acsL6] or Slc27a2 [slc27a2] | -
r_0152: Acyl-Coenzyme A Dehydrogenase, Long-Chain | Tetradecanoyl-CoA + FAD -> trans-Tetradec-2-enoyl-COA + FADH2 | cytosol | 1.3.99.13 | Acadl [acaDl] | -
r_0513: Enoyl-Coenzyme A, Hydratase/3-Hydroxyacyl Coenzyme A Dehydrogenase | (S)-3-Hydroxytetradecanoyl-COA <-> trans-Tetradec-2-enoyl-COA + H2O | cytosol | 4.2.1.17, 1.1.1.35, 5.3.3.8 | Ehhadh [ehhAdh] | -
r_0776: Hydroxyacyl-Coenzyme A Dehydrogenase | (S)-3-Hydroxytetradecanoyl-COA <-> trans-Tetradec-2-enoyl-COA + H2O | cytosol | 4.2.1.17 | Hadha [hadHa] | -
r_0771: Hydroxyacyl-Coenzyme A Dehydrogenase | Tetradecanoyl-CoA + Acetyl-CoA -> CoA + oxacylpalmitoyl-COA | cytosol | 2.3.1.16 | Acaa2 [acaA2] or acaA1a or acaaAb or Hadhb [hadHb] | -
r_1014: Peroxisomal Trans-2-Enoyl-Coa Reductase | trans-Dec-2-enoyl-COA + NADPH + Hydrogen -> Decanoyl-COA + NADP+ | cytosol | 1.3.1.38 | Pecr [pecR] | -
r_0116: Acetyl-Coenzyme A Acyltransferase 1A | Decanoyl-COA + Acetyl-CoA <-> CoA + 3-Oxododecanoyl-COA | cytosol | 2.3.1.16 | acaA1a | -
r_0764: Hydroxyacyl-Coenzyme A Dehydrogenase | (S)-3-Hydroxydodecanoyl-CoA + NAD+ <-> 3-Oxododecanoyl-COA + NADH | cytosol | 1.1.1.35 | Ehhadh [EhhAdh] or Hadh [hadH] or Hsd17b4 [hsd17b4] or Hsd17b10 [hsd17b10] | -
r_0777: Hydroxyacyl-Coenzyme A Dehydrogenase | (S)-3-Hydroxydodecanoyl-CoA + NAD+ <-> 3-Oxododecanoyl-COA + NADH | cytosol | 4.2.1.17, 1.1.1.211 | Hadha [hadHa] | -
r_0154: Acyl-Coenzyme A Dehydrogenase, Long-Chain | Decanoyl-COA + FAD -> FADH2 + trans-Dec-2-enoyl-COA | cytosol | 1.3.99.13 | Acadl [acaDl] | -
r_0514: Enoyl-Coenzyme A, Hydratase/3-Hydroxyacyl Coenzyme A Dehydrogenase | (S)-Hydroxydecanoyl-COA <-> trans-Dec-2-enoyl-COA + H2O | cytosol | 4.2.1.17, 1.1.1.35, 5.3.3.8 | Ehhadh [ehhAdh] | -
r_0788: Hydroxyacyl-Coenzyme A Dehydrogenase/3-Ketoacyl-Coenzyme A Thiolase/Enoyl-Coenzyme A Hydratase (Trifunctional Protein), Alpha Subunit | (S)-Hydroxydecanoyl-COA <-> trans-Dec-2-enoyl-COA + H2O | cytosol | 4.2.1.17 | Hadha [hadHa] | -
r_0778: Hydroxyacyl-Coenzyme A Dehydrogenase | Decanoyl-COA + Acetyl-CoA -> CoA + 3-Oxododecanoyl-COA | cytosol | 2.3.1.16 | Acaa2 [acaA2] or acaA1a or acaaAb or Hadhb [hadHb] | -
r_1015: Peroxisomal Trans-2-Enoyl-Coa Reductase | trans-Hex-2-enoyl-COA + NADPH + Hydrogen -> Hexanoyl-COA + NADP+ | cytosol | 1.3.1.38 | Pecr [pecR] | -
r_0117: Acetyl-Coenzyme A Acyltransferase 1A | Hexanoyl-COA + Acetyl-CoA <-> CoA + 3-Oxooctanoyl-COA | cytosol | 2.3.1.16 | Acaa2 [acaA2] or acaA1a or acaaAb or Hadhb [hadHb] | -
r_0766: Hydroxyacyl-Coenzyme A Dehydrogenase | (S)-Hydroxyoctanoyl-COA + NAD+ <-> 3-Oxooctanoyl-COA + NADH | cytosol | 1.1.1.35 | Ehhadh [EhhAdh] or Hadh [hadH] or Hsd17b4 [hsd17b4] or Hsd17b10 [hsd17b10] | -
r_0780: Hydroxyacyl-Coenzyme A Dehydrogenase | (S)-Hydroxyoctanoyl-COA + NAD+ <-> 3-Oxooctanoyl-COA + NADH | cytosol | 1.1.1.35 | Ehhadh [EhhAdh] or Hadh [hadH] or Hsd17b4 [hsd17b4] or Hsd17b10 [hsd17b10] | -
r_0153: Acyl-Coenzyme A Dehydrogenase, Long-Chain | Hexanoyl-COA + FAD -> trans-Hex-2-enoyl-COA + FADH2 | cytosol | 1.3.99.13 | Acadl [acaDl] | -
r_0516: Enoyl-Coenzyme A, Hydratase/3-Hydroxyacyl Coenzyme A Dehydrogenase | (S)-Hydroxyhexanoyl-COA <-> trans-Hex-2-enoyl-COA + H2O | cytosol | 4.2.1.17, 1.1.1.35, 5.3.3.8 | Ehhadh [ehhAdh] | -
r_0784: Hydroxyacyl-Coenzyme A Dehydrogenase | (S)-Hydroxyhexanoyl-COA <-> trans-Hex-2-enoyl-COA + H2O | cytosol | 4.2.1.17 | Hadha [hadHa] | -
r_0782: Hydroxyacyl-Coenzyme A Dehydrogenase | Hexanoyl-COA + Acetyl-CoA -> CoA + 3-Oxooctanoyl-COA | cytosol | 2.3.1.16 | Acaa2 [acaA2] or acaA1a or acaaAb or Hadhb [hadHb] | -
r_1138: Sepiapterin Reductase | 6-Pyruvoyltetrahydropterin + NADPH + Hydrogen -> 6-Lactoyl-5,6,7,8-tetrahydropterin + NADP+ | cytosol | 1.1.1.153 | spr | -
r_1137: Sepiapterin Reductase | 6-Lactoyl-5,6,7,8-tetrahydropterin + NADPH -> Tetrahydrobiopterin + NADP+ | cytosol | 1.1.1.153 | spr | -
r_0843: L-Phenylalanine,Tetrahydrobiopterin:Oxygen Oxidoreductase | Tetrahydrobiopterin + L-Phenylalanine + Oxygen <-> Dihydrobiopterin + L-Tyrosine + H2O | cytosol | 1.14.16.1 | pah | -
r_0013: 1,2-Benzenediol:Oxygen Oxidoreductase | L-Tyrosine + Oxygen -> 3,4-Dihydroxy-L-phenylalanine + H2O | cytosol | 1.14.18.1 | tyr | -
r_0050: 3-Hydroxy-L-Tyrosine Carboxy-Lyase | 3,4-Dihydroxy-L-phenylalanine -> Dopamine + CO2 | cytosol | 4.1.1.28 | ddc | -
r_0250: Amine Oxidase, Copper Containing 3 | Dopamine + H2O + Oxygen -> 3,4-Dihydroxyphenylacetaldehyde + NH3 + H2O2 | cytosol | 1.4.3.6 | Aoc3 [aoc3] | -
r_0477: Dopamine Beta Hydroxylase | Dopamine + L-Ascorbate + Oxygen -> L-Noradrenaline + L-Dehydroascorbate + H2O | cytosol | 1.14.17.1 | dbh | -
r_0074: 4-[(1R)-2-Amino-1-Hydroxyethyl]-1,2-Benzenediol:Oxygenoxidoreductase(Deaminating)(Flavin-Containing) | L-Noradrenaline + H2O + Oxygen -> 3,4-Dihydroxymandelaldehyde + NH3 + H2O2 | cytosol | 1.4.3.4 | maoA or Maob [maoB] | -
r_0041: 3,4-Dihydroxyphenylethyleneglycol:Nad+ Oxidoreductase | 3,4-Dihydroxyphenylethyleneglycol + NAD+ <-> 3,4-Dihydroxymandelaldehyde + NADH | cytosol | 1.1.1.1 | adh1 or adh4 or Adh5 [adh5] or Adh7 [adh7] | -
r_1019: Phenylethanolamine-N-Methyltransferase | S-Adenosyl-L-methionine + L-Noradrenaline -> S-Adenosyl-L-homocysteine + L-Adrenaline | cytosol | 2.1.1.28 | Pnmt [pnmT] | -
r_0309: B4-[(1R)-1-Hydroxy-2-(Methylamino)Ethyl]-1,2-Benzenediol:Oxygen Oxidoreductase(Deaminating)(Flavin-Containing) | L-Adrenaline + H2O + Oxygen -> 3,4-Dihydroxymandelaldehyde + Methylamine + H2O2 | cytosol | 1.4.3.4 | maoA or Maob [maoB] | -
r_1125: S-Adenosyl-L-Methionine:Catechol O-Methyltransferase | S-Adenosyl-L-methionine + L-Adrenaline -> S-Adenosyl-L-homocysteine + L-Metanephrine | cytosol | 2.1.1.6 | Comt [comT] | -
r_0838: L-Metanephrine:Oxygen Oxidoreductase (Deaminating) (Flavin-Containing) | L-Metanephrine + H2O + Oxygen -> 3-Methoxy-4-hydroxyphenylglycolaldehyde + H2O2 + Methylamine | cytosol | 1.4.3.4 | maoA or Maob [maoB] | -
r_0211: Aldehyde Dehydrogenase Family 3, Subfamily A1 | 3-Methoxy-4-hydroxyphenylglycolaldehyde + NAD+ + H2O -> 3-Methoxy-4-hydroxymandelate;Vanillylmandelicacid + NADH + Hydrogen | cytosol | 1.2.1.5 | Aldh1a3 [aldH1a3] or aldH3a1 or aldH3b1 | -
r_1207: Trans-4-Hydroxy-L-Proline:Nad 5-Oxidoreductase | trans-4-Hydroxy-L-proline + NAD+ <-> L-1-Pyrroline-3-hydroxy-5-carboxylate + NADH + Hydrogen | cytosol | 1.5.1.12 | Aldh4a1 [aldH4a1] | -
r_1209: Trans-4-Hydroxy-L-Proline:Nadp 5-Oxidoreductase | trans-4-Hydroxy-L-proline + NADP+ <-> L-1-Pyrroline-3-hydroxy-5-carboxylate + NADPH + Hydrogen | cytosol | 1.5.1.12 | Aldh4a1 [aldH4a1] | -
r_1456: glucose 1-dehydrogenase | alpha-D-Glucose + NAD+ <-> D-Glucono-1,5-lactone + NADH + Hydrogen | cytosol | 1.1.1.47 | - | -
r_1457: glucose 1-dehydrogenase | alpha-D-Glucose + NADP+ <-> D-Glucono-1,5-lactone + NADPH + Hydrogen | cytosol | 1.1.1.47 | - | -
r_1503: Monophenol,L-Dopa O2 Oxidoreductase | Tyramine + Oxygen + NADH + Hydrogen <-> Dopamine + NAD+ + H2O | cytosol | - | - | -
r_1129: S-Adenosyl-L-Methionine:Catechol O-Methyltransferase | S-Adenosyl-L-methionine + Dopamine -> S-Adenosyl-L-homocysteine + 3-Methoxytyramine | cytosol | 2.1.1.6 | Comt [comT] | -
r_0059: 3-Methoxytyramine:Oxygen Oxidoreductase (Deaminating)(Copper-Containing) | 3-Methoxytyramine + H2O + Oxygen -> 3-Methoxy-4-hydroxyphenylacetaldehyde + H2O2 + NH3 | cytosol | 1.4.3.4 | maoA or Maob [maoB] | -
r_0057: 3-Methoxy-4-Hydroxyphenylacetaldehyde:Nad+ Oxidoreductase | 3-Methoxy-4-hydroxyphenylacetaldehyde + NAD+ + H2O -> Homovanillate + NADH + Hydrogen | cytosol | 1.2.1.5 | Aldh1a3 [aldH1a3] or aldH3a1 or aldH3b1 | -
r_1520: ribitol 2-dehydrogenase | Ribitol + NAD+ <-> Ribulose + NADH + Hydrogen | cytosol | 1.1.1.56 | - | -
r_1428: D-ribulokinase;D-ribulokinase (phosphorylating) | ATP + Ribulose <-> ADP + D-Ribulose-5-phosphate | cytosol | 2.7.1.47 | - | -
r_0099: 6-Phosphogluconate Dehydrogenase, Decarboxylating | 6-Phospho-D-gluconate + NADP+ <-> D-Ribulose-5-phosphate + CO2 + NADPH | cytosol | 1.1.1.44 | pgd | -
r_1116: Ribose 5-Phosphate Isomerase A | D-Ribulose-5-phosphate <-> D-Ribose-5-phosphate | cytosol | 5.3.1.6 | Rpia [rpiA] | -
r_0176: Adprib Ribophosphohydrolase | ADPribose + H2O <-> AMP + D-Ribose-5-phosphate | cytosol | 3.6.1.13 | Nudt5 [nudT5] or Nudt9 [nudT9] | -
r_0409: D-Ribose 5-Phosphotransferase | ATP + D-Ribose <-> ADP + D-Ribose-5-phosphate | cytosol | 2.7.1.15 | Rbks [rbkS] | -
r_1048: Phosphoglucomutase 2 | D-Ribose-5-phosphate <-> D-Ribose-1-phosphate | cytosol | 5.4.2.2 | Pgm1 [pgm1] or Pgm2 [pgm2] | -
r_0737: Guanosine:Orthophosphate Ribosyltransferase | Guanine + D-Ribose-1-phosphate + H2O <-> Orthophosphate + Guanosine | cytosol | 2.4.2.1 | pnp1 or pnp2 | -
r_1083: Purine-Nucleoside Phosphorylase | Nicotinate + D-Ribose-1-phosphate <-> Nicotinate-D-ribonucleoside + Orthophosphate | cytosol | 2.4.2.1 | pnp1 or pnp2 | -
r_1201: Thymoma Viral Proto-Oncogene 1 | Nicotinate-D-ribonucleoside + ATP -> Nicotinate-D-ribonucleotide + ADP | cytosol | 2.7.1.- | Akt1 [akt1] | -
r_0080: 5' Nucleotidase | Nicotinate-D-ribonucleotide -> Nicotinate-D-ribonucleoside + Orthophosphate | cytosol | 3.1.3.5 | Nt5c [nt5C] or Nt5e [nt5e] or Nt5c2 [nt5C2] or nt5C3 or Nt5c1a [nt5C1a] or Nt5c1b [nt5C1b] | -
r_0975: Nicotinamide Mononucleotide Adenylyltransferase | Nicotinate-D-ribonucleotide + ATP -> Pyrophosphate + Deamino-NAD+ | cytosol | 2.7.7.1 | nmnAt | -
r_0489: Ectonucleotide Pyrophosphatase/Phosphodiesterase 1 | Deamino-NAD+ -> Nicotinate-D-ribonucleotide + AMP | cytosol | 3.1.4.1, 3.6.1.9 | Enpp1 [enpP1] | -
r_0959: Nad Synthase (Glutamine-Hydrolysing) | ATP + Deamino-NAD+ + L-Glutamine -> AMP + Pyrophosphate + L-Glutamate + NAD+ | cytosol | 6.3.5.1 | nadS | -
r_0255: Aminoadipate Aminotransferase | 3-Hydroxykynurenine + 2-Oxoglutarate <-> 4-(2-Amino-3-hydroxyphenyl)-2,4-dioxobutanoate + L-Glutamate | cytosol | 2.6.1.7 | Aadat [aadAt] | -
r_0256: Aminoadipate Aminotransferase | L-Kynurenine + 2-Oxoglutarate <-> 4-(2-Aminophenyl)-2,4-dioxobutanoate + L-Glutamate | cytosol | 2.6.1.7 | Aadat [aadAt] | -
r_0278: Asparagine Synthase | L-Aspartate + L-Glutamine + ATP <-> L-Asparagine + L-Glutamate + AMP + Pyrophosphate | cytosol | 6.3.5.4 | Asns [asnS] | -
r_0267: Antrna Ligase (Amp-Forming) | ATP + L-Asparagine + tRNA(Asn) <-> AMP + Pyrophosphate + L-Asparaginyl-tRNA(Asn) | cytosol | 6.1.1.22 | narS | -
r_0279: Asparagine-Trna Ligase | L-Asparagine + tRNA(Asn) + ATP -> L-Asparaginyl-tRNA(Asn) + AMP + Pyrophosphate | cytosol | 6.1.1.22 | darS | -
r_1499: MABP | 0.0897 L-Serine + 0.0673 L-Threonine + 0.0493 L-Asparagine + 0.0538 L-Glutamine + 0.0852 L-Lysine + 0.0269 L-Arginine + 0.0269 L-Histidine + 0.0583 L-Glutamate + 0.0404 L-Aspartate + 0.0269 L-Cysteine + 0.0448 Glycine + 0.0987 L-Proline + 0.0314 L-Alanine + 0.0179 L-Isoleucine + 0.0762 L-Leucine + 0.0135 L-Methionine + 0.0314 L-Phenylalanine + 0.0179 L-Tryptophan + 0.1031 L-Valine + 0.0404 L-Tyrosine + 4.306 ATP -> Monoclonal antibody-IgG + 4.306 ADP + 4.306 Orthophosphate | cytosol | - | - | -
r_0329: Branched Chain Aminotransferase 1, Cytosolic | 2-Oxoglutarate + L-Leucine <-> 3-Carboxy-4-methyl-2-oxopentanoate; 4-Methyl-2-oxopentanoate + L-Glutamate | cytosol | 2.6.1.42 | Bcat1 [bcaT1] | -
r_0330: Branched Chain Aminotransferase 1, Cytosolic | 2-Oxoglutarate + L-Valine <-> (R)-2-Oxoisovalerate + L-Glutamate | cytosol | 2.6.1.42 | Bcat1 [bcaT1] | -
r_0331: Branched Chain Aminotransferase 1, Cytosolic | 2-Oxoglutarate + L-Isoleucine <-> 3-Methyl-2-oxobutanoate + L-Glutamate | cytosol | 2.6.1.42 | Bcat1 [bcaT1] | -
r_0528: Expressed Sequence Ai197390 | Dihydropteroate + ATP + L-Glutamate -> ADP + Orthophosphate + Dihydrofolate | cytosol | 2.1.1.45 | ai197390 | -
r_0449: Dihydrofolate Reductase | Dihydrofolate + NADPH -> NADP+ + Tetrahydrofolate | cytosol | 1.5.1.3 | Dhfr [dhfR] | -
r_0087: 5,6,7,8-Tetrahydrofolate Nadp Oxidoreductase | Tetrahydrofolate + NADP+ <-> Folate + NADPH | cytosol | 1.5.1.3 | Dhfr [dhfR] | -
r_0451: Dihydrofolate Reductase | Folate + NADPH <-> Dihydrofolate + NADP+ | cytosol | 1.5.1.3 | Dhfr [dhfR] | -
r_0529: Expressed Sequence Ai197390 | dUMP + 5,10-Methylenetetrahydrofolate <-> Dihydrofolate + dTMP | cytosol | 2.1.1.45 | Tyms [tymS] | -
r_0435: Deoxythymidine 5'-Monophosphate Kinase | dTMP + ATP <-> ADP + dTDP | cytosol | 2.7.4.9 | Dtymk [dtyMk] | -
r_0478: Dtdp Diphosphohydrolase | dTDP -> dTMP + Orthophosphate | cytosol | 3.6.1.5 | Entpd1 [entPd1] or Entpd3 [entPd3] | -
r_1199: Thymidylate 5'-Phosphohydrolase | dTMP + H2O -> Thymidine + Orthophosphate | cytosol | 3.1.3.5 | Nt5c [nt5C] or Nt5e [nt5e] or Nt5c2 [nt5C2] or nt5C3 or Nt5c1a [nt5C1a] or Nt5c1b [nt5C1b] | -
r_0300: atp:Thymidine 5'-Phosphotransferase | Thymidine + ATP -> ADP + dTMP | cytosol | 2.7.1.21 | tk1 or tk2 | -
r_0989: Orthophosphate Deoxyribosyltransferase | Thymidine + Orthophosphate <-> Thymine + Deoxy-ribose-1-phosphate | cytosol | 2.4.2.4 | Tymp [tymP] | -
r_0425: Deoxyadenosine:Orthophosphate Ribosyltransferase | Deoxyadenosine + Orthophosphate + H2O <-> Adenine + Deoxy-ribose-1-phosphate | cytosol | 2.4.2.1 | pnp1 or pnp2 | -
r_0432: Deoxyguanosine:Orthophosphate Ribosyltransferase | Deoxyguanosine + Orthophosphate + H2O <-> Guanine + Deoxy-ribose-1-phosphate | cytosol | 2.4.2.1 | pnp1 or pnp2 | -
r_0719: Gmp:Pyrophosphate Phosphoribosyltransferase | Guanine + 5-Phospho-alpha-D-ribose-1-diphosphate -> Pyrophosphate + GMP | cytosol | 2.4.2.8 | hprT | -
r_0297: atp:Gmp Phosphotransferase | GMP + ATP <-> GDP + ADP | cytosol | 2.7.4.8 | Guk1 [guk1] | -
r_0716: Gmp Reductase 1 | GMP + NADPH -> IMP + NH3 + NADP+ | cytosol | 1.7.1.7 | Gmpr [gmpR] or Gmpr2 [gmpR2] | -
r_0170: Adenylosuccinate Synthetase 1, Muscle | IMP + GTP + L-Aspartate -> GDP + Orthophosphate + N6-(1,2-Dicarboxyethyl)-AMP | cytosol | 6.3.4.4 | adsS or adsSl1 | -
r_0949: N6-(1,2-Dicarboxyethyl)Amp Amp-Lyase | N6-(1,2-Dicarboxyethyl)-AMP <-> Fumarate + AMP | cytosol | 4.3.2.2 | Adsl [adsl] | -
r_0015: 1-(5'-Phosphoribosyl)-5-Amino-4-(N-Succinocarboxamide)-Imidazoleamp-Lyase | 1-(5-Phosphoribosyl)-5-amino-4-(N-succinocarboxamide)-imidazole <-> Fumarate + 1-(5-Phosphoribosyl)-5-amino-4-imidazolecarboxamide | cytosol | 4.3.2.2 | Adsl [adsl] | -
r_0619: Fumarate Hydratase, Mitochondrial [Precursor] | Fumarate <-> Malate | cytosol | 4.2.1.2 | fh1 | -
r_0867: Malate Dehydrogenase, Soluble | Malate + NAD+ <-> NADH + Oxaloacetate | cytosol | 1.1.1.37 | Mdh2 [mdh2] | -
r_0363: Citrate Oxaloacetate-Lyase ((Pro-3S)-Ch2Coo- -> Acetyl-Coa) | Citrate <-> Acetate + Oxaloacetate | cytosol | 4.1.3.6 | Clybl [clyBl] | -
r_0675: Glutamate Oxaloacetate Transaminase 1, Soluble | Oxaloacetate + L-Glutamate <-> L-Aspartate + 2-Oxoglutarate | cytosol | 2.6.1.1 | Got1 [got1] | -
r_0078: 4-Trimethylammoniobutanoate,Akg4/15/2008 Oxygen Oxidoreductase (3-Hydroxylating) | 4-Trimethylammoniobutanoate + 2-Oxoglutarate + Oxygen -> Carnitine + Succinate + CO2 | cytosol | 1.14.11.1 | Bbox1 [bboX1] | -
r_0347: Carnitine Acetyltransferase | Acetyl-CoA + Carnitine <-> CoA + O-Acetylcarnitine | cytosol | 2.3.1.7 | Crat [craT] | -
r_1080: Protein Lysine,Akg4/15/2008Oxygen Oxidoreductase (5-Hydroxylating) | Protein lysine + 2-Oxoglutarate + Oxygen <-> 5-Hydroxy-L-lysine + Succinate + CO2 + H2O | cytosol | 1.14.11.4 | Plod1 [ploD1] or Plod2 [ploD2] or Plod3 [ploD3] | -
r_1185: Succinate-Coenzyme A Ligase, Adp-Forming, Beta Subunit | Succinyl-CoA + ADP + Orthophosphate <-> ATP + CoA + Succinate | cytosol | 6.2.1.5 | Sucla2 [sucLa2] or Suclg1 [sucLg1] or Suclg2 [sucLg2] | -
r_1186: Succinate-Coenzyme A Ligase, Adp-Forming, Beta Subunit | ATP + Succinate + CoA <-> ADP + Orthophosphate + Succinyl-CoA | cytosol | 6.2.1.5, 6.2.1.4 | Sucla2 [sucLa2] or Suclg1 [sucLg1] or Suclg2 [sucLg2] | -
r_1187: Succinatecoa Ligase (Gdp-Forming) | ITP + Succinate + CoA <-> IDP + Orthophosphate + Succinyl-CoA | cytosol | 6.2.1.5 | Sucla2 [sucLa2] or Suclg1 [sucLg1] or Suclg2 [sucLg2] | -
r_0412: D-Tagatose 6-Phosphate 1-Phosphotransferase | ITP + D-Tagatose-6-phosphate <-> IDP + D-Tagatose-1,6-bisphosphate | cytosol | 2.7.1.11 | pfk1 | -
r_0410: D-Tagatose 6-Phosphate 1-Phosphotransferase | CTP + D-Tagatose-6-phosphate <-> CDP + D-Tagatose-1,6-bisphosphate | cytosol | 2.7.1.11 | pfk1 | -
r_0411: D-Tagatose 6-Phosphate 1-Phosphotransferase | UTP + D-Tagatose-6-phosphate <-> UDP + D-Tagatose-1,6-bisphosphate | cytosol | 2.7.1.11 | pfk1 | -
r_0168: Adenylate Kinase Isoenzyme 5 | GTP + CMP <-> CDP + GDP | cytosol | 2.7.4.3 | ak1 or ak2 or ak3L1 | -
r_0291: atp:Cmp Phosphotransferase | ATP + CMP <-> ADP + CDP | cytosol | 2.7.4.14 | Cmpk1 [cmpK1] | -
r_0353: Cdp Diphosphohydrolase | CDP -> CMP + Orthophosphate | cytosol | 3.6.1.5 | Entpd1 [entPd1] or Entpd3 [entPd3] | -
r_0520: Expressed In Non-Metastatic Cells 2, Protein (Nm23B) (Nucleoside Diphosphate Kinase) | CDP + ATP <-> CTP + ADP | cytosol | 2.7.4.6 | nme1 or nme2 or Nme3 [nme3] or Nme4 [nme4] or Nme5 [nme5] or Nme6 [nme6] or Nme7 [nme7] | -
r_0372: Ctp Diphosphohydrolase | CTP -> CDP + Orthophosphate | cytosol | 3.6.1.5 | Entpd1 [entPd1] or Entpd3 [entPd3] | -
r_1072: Polyribonucleotide Orthophosphate Nucleotidyltransferase | RNA + Orthophosphate <-> RNA + CDP | cytosol | 2.7.7.8 | Pnpt1 [pnpT1] | -
r_1115: Ribonucleotide Reductase M2 | CDP + Reduced-thioredoxin -> dCDP + Oxidized-thioredoxin | cytosol | 1.17.4.1 | Rrm1 [rrm1] or Rrm2 [rrm2] or Rrm2b [rrm2b] | -
r_0169: Adenylate Kinase Isoenzyme 5 | GTP + dCMP <-> dCDP + GDP | cytosol | 2.7.4.3 | ak1 or ak2 or ak3L1 | -
r_0293: atp:Dcmp Phosphotransferase | ATP + dCMP <-> ADP + dCDP | cytosol | 2.7.4.14 | Cmpk1 [cmpK1] | -
r_0419: Dctp:Cytidine 5'-Phosphotransferase | dCTP + Cytidine <-> dCDP + CMP | cytosol | 2.7.1.48 | Uck2 [uck2] | -
r_0420: Dctp:Uridine 5'-Phosphotransferase | dCTP + Uridine <-> dCDP + UMP | cytosol | 2.7.1.48 | Uck1 [uck1] | -
r_0523: Expressed In Non-Metastatic Cells 2, Protein (Nm23B) (Nucleoside Diphosphate Kinase) | dCDP + ATP <-> dCTP + ADP | cytosol | 2.7.4.6 | nme1 or nme2 or Nme3 [nme3] or Nme4 [nme4] or Nme5 [nme5] or Nme6 [nme6] or Nme7 [nme7] | -
r_0442: Dgtp:Uridine 5'-Phosphotransferase | dGTP + Uridine <-> dGDP + UMP | cytosol | 2.7.1.48 | Uck1 [uck1] | -
r_0296: atp:Dgmp Phosphotransferase | dGMP + ATP <-> dGDP + ADP | cytosol | 2.7.4.8 | Guk1 [guk1] | -
r_0440: Dgtp:Cytidine 5'-Phosphotransferase | dGTP + Cytidine <-> dGDP + CMP | cytosol | 2.7.1.48 | Uck2 [uck2] | -
r_0521: Expressed In Non-Metastatic Cells 2, Protein (Nm23B) (Nucleoside Diphosphate Kinase) | dGDP + ATP <-> dGTP + ADP | cytosol | 2.7.4.6 | nme1 or nme2 or Nme3 [nme3] or Nme4 [nme4] or Nme5 [nme5] or Nme6 [nme6] or Nme7 [nme7] | -
r_0439: Dgtp Diphosphohydrolase | dGTP + H2O <-> dGMP + Pyrophosphate | cytosol | 3.6.1.5 | Entpd1 [entPd1] or Entpd3 [entPd3] | -
r_0021: 2'-Deoxyguanosine 5'-Monophosphate Phosphohydrolase | dGMP + H2O -> Deoxyguanosine + Orthophosphate | cytosol | 3.1.3.5 | Nt5c [nt5C] or Nt5e [nt5e] or Nt5c2 [nt5C2] or nt5C3 or Nt5c1a [nt5C1a] or Nt5c1b [nt5C1b] | -
r_0431: Deoxyguanosine Kinase | ATP + Deoxyguanosine <-> ADP + dGMP | cytosol | 2.7.1.113 | Dguok [dguOk] | -
r_0993: Oxidized-Thioredoxin 2'-Oxidoreductase | dGDP + Oxidized-thioredoxin + H2O <-> GDP + Reduced-thioredoxin | cytosol | 1.17.14.1 | Rrm2 [rrm2] | -
r_1113: Ribonucleotide Reductase M1 | ADP + Reduced-thioredoxin -> dADP + Oxidized-thioredoxin | cytosol | 1.17.4.1 | Rrm1 [rrm1] or Rrm2 [rrm2] or Rrm2b [rrm2b] | -
r_1197: Thioredoxin Reductase 2, Mitochondrial [Precursor] | NADPH + Oxidized-thioredoxin -> NADP+ + Reduced-thioredoxin | cytosol | 1.8.1.9 | txnd2 | -
r_1114: Ribonucleotide Reductase M1 | UDP + Reduced-thioredoxin -> dUDP + Oxidized-thioredoxin | cytosol | 1.17.4.1 | Rrm1 [rrm1] or Rrm2 [rrm2] or Rrm2b [rrm2b] | -
r_1206: TR3b | Oxidized-thioredoxin + NADPH -> NADP+ + Reduced-thioredoxin | cytosol | 1.8.1.9 | tr3 | -
r_0479: Dtmp Phosphotransferase | ATP + dUMP <-> ADP + dUDP | cytosol | 2.7.4.6 | nme1 or nme2 or Nme3 [nme3] or Nme4 [nme4] or Nme5 [nme5] or Nme6 [nme6] or Nme7 [nme7] | -
r_0484: Dutp:Cytidine 5'-Phosphotransferase | dUTP + Cytidine <-> dUDP + CMP | cytosol | 2.7.1.48 | Uck2 [uck2] | -
r_0485: Dutp:Uridine 5'-Phosphotransferase | dUTP + Uridine <-> dUDP + UMP | cytosol | 2.7.1.48 | Uck1 [uck1] | -
r_0482: Dttp:Uridine 5'-Phosphotransferase | dTTP + Uridine <-> dTDP + UMP | cytosol | 2.7.1.48 | Uck1 [uck1] | -
r_0816: Itp:Uridine 5'-Phosphotransferase | ITP + Uridine <-> IDP + UMP | cytosol | 2.7.1.48 | Uck1 [uck1] | -
r_0527: Expressed In Non-Metastatic Cells 2, Protein (Nm23B) (Nucleoside Diphosphate Kinase) | IDP + ATP <-> ITP + ADP | cytosol | 2.7.4.6 | nme1 or nme2 or Nme3 [nme3] or Nme4 [nme4] or Nme5 [nme5] or Nme6 [nme6] or Nme7 [nme7] | -
r_0793: Idp Diphosphohydrolase | ITP + H2O <-> IMP + Pyrophosphate | cytosol | 3.6.1.5 | Entpd1 [entPd1] or Entpd3 [entPd3] | -
r_0318: Bifunctional Purine Biosynthesis Protein Purh/ Imp 1,2-Hydrolase (Decyclizing) | 1-(5-Phosphoribosyl)-5-formamido-4-imidazolecarboxamide <-> IMP | cytosol | 2.1.2.3, 3.5.4.10 | Atic [atiC] or purH | -
r_0798: Inosine 5'-Phosphate Dehydrogenase 1 | IMP + NAD+ -> NADH + Xanthosine-5-phosphate | cytosol | 1.1.1.205 | Impdh1 [impDh1] or Impdh2 [impDh2] | -
r_0718: Gmp Synthase/ Xanthosine 5'-Phosphate Amidotransferase | Xanthosine-5-phosphate + ATP + L-Glutamine -> L-Glutamate + AMP + Pyrophosphate + GMP | cytosol | 6.3.4.1, 6.3.5.2 | Gmps [gmpS] | -
r_0717: Gmp Reductase 2 | GMP + NADH -> IMP + NH3 + NAD+ | cytosol | 1.7.1.7 | Gmpr [gmpR] or Gmpr2 [gmpR2] | -
r_0799: Inosine 5'-Phosphate Phosphohydrolase | IMP + H2O -> Orthophosphate + Inosine | cytosol | 3.1.3.5 | Nt5c [nt5C] or Nt5e [nt5e] or Nt5c2 [nt5C2] or nt5C3 or Nt5c1a [nt5C1a] or Nt5c1b [nt5C1b] | -
r_0727: Gtp Diphosphohydrolase | GTP + H2O <-> GMP + Pyrophosphate | cytosol | 3.6.1.5 | Entpd1 [entPd1] or Entpd3 [entPd3] | -
r_0736: Guanosine 5'-Monophosphate Phosphohydrolase | GMP + H2O -> Orthophosphate + Guanosine | cytosol | 3.1.3.5 | Nt5c [nt5C] or Nt5e [nt5e] or Nt5c2 [nt5C2] or nt5C3 or Nt5c1a [nt5C1a] or Nt5c1b [nt5C1b] | -
r_0999: P1,P4-Bis(5'-Guanosyl)-Tetraphosphate Nucleotidohydrolase | P1,P4-Bis(5-guanosyl)tetraphosphate + H2O <-> GTP + GMP | cytosol | 3.6.1.17 | Nudt5 [nudT5] | -
r_1422: Ammonia Ligase (Amp-Forming) | ATP + Xanthosine-5-phosphate + NH3 <-> AMP + Pyrophosphate + GMP | cytosol | 6.3.4.1 | - | -
r_0611: Folylpolyglutamyl Synthetase | ATP + Tetrahydrofolyl-[Glu](n) + L-Glutamate <-> ADP + Orthophosphate + Tetrahydrofolyl-[Glu](n) | cytosol | 6.3.2.17 | Fpgs [fpgS] | -
r_0645: Gamma-Glutamyl Hydrolase | Tetrahydrofolyl-[Glu](n) -> Tetrahydrofolate + L-Glutamate | cytosol | 3.4.19.9 | ggh | -
r_0450: Dihydrofolate Reductase | NAD+ + Tetrahydrofolate -> Dihydrofolate + NADH | cytosol | 1.5.1.3 | Dhfr [dhfR] | -
r_0614: Formate-Tetrahydrofolate Ligase | Formate + ATP + Tetrahydrofolate <-> Orthophosphate + ADP + 10-Formyltetrahydrofolate | cytosol | 6.3.4.3 | Mthfd1 [mthFd1] or Mthfd1l [mthFd1l] | -
r_0317: Bifunctional Purine Biosynthesis Protein Purh/ Imp 1,2-Hydrolase (Decyclizing) | 1-(5-Phosphoribosyl)-5-amino-4-imidazolecarboxamide + 10-Formyltetrahydrofolate -> Tetrahydrofolate + 1-(5-Phosphoribosyl)-5-formamido-4-imidazolecarboxamide | cytosol | 2.1.2.3, 3.5.4.10 | Atic [atiC] or purH | -
r_0672: Glutamate Formimidoyltransferase | N-formimidoyl-L-glutamate; N-Formimino-L-glutamate + Tetrahydrofolate <-> L-Glutamate + 10-Formyltetrahydrofolate | cytosol | 2.1.2.5 | Ftcd [ftcD] | -
r_1062: Phosphoribosylamine--Glycine Ligase | 5-Phosphoribosylglycinamide + 10-Formyltetrahydrofolate -> Tetrahydrofolate + 5-Phosphoribosyl-N-formylglycinamide | cytosol | 6.3.4.13, 6.3.3.1, 2.1.2.2 | Gart [garT] | -
r_1142: Serine Hydroxymethyl Transferase 1 (Soluble) | Tetrahydrofolate + L-Serine <-> Glycine + 5,10-Methylenetetrahydrofolate | cytosol | 2.1.2.1 | Shmt1 [shmT1] | -
r_0711: Glycine N-Methyltransferase | Glycine + S-Adenosyl-L-methionine -> Sarcosine + S-Adenosyl-L-homocysteine | cytosol | 2.1.1.20 | gnmT | -
r_1009: Peroxisomal Sarcosine Oxidase | Sarcosine + Oxygen -> Glycine + Formaldehyde + H2O2 | cytosol | 1.5.3.1, 1.5.3.7 | Pipox [pipOx] | -
r_0713: Glycine-Trna Ligase | tRNA(GLY) + Glycine + ATP -> glycyl-tRNAGly + AMP + Pyrophosphate | cytosol | 6.1.1.14 | garS | -
r_1063: Phosphoribosylamine--Glycine Ligase | 5-Phosphoribosylamine + ATP + Glycine -> ADP + Orthophosphate + 5-Phosphoribosylglycinamide | cytosol | 6.3.4.13, 6.3.3.1, 2.1.2.2 | Gart [garT] | -
r_1462: HPG01 | Formaldehyde -> 5,10-Methylenetetrahydrofolate | cytosol | - | - | -
r_0084: 5'-Phosphoribosyl N-Formylglycinamide (Fgar) Amidotransferase | 5-Phosphoribosyl-N-formylglycinamide + ATP + L-Glutamine -> L-Glutamate + ADP + Orthophosphate + 2-(Formamido)-N1-(5-phosphoribosyl)acetamidine | cytosol | 6.3.5.3 | Pfas [pfaS] | -
r_0658: Gln Amido-Ligase (Adp-Forming, Carbamate-Phosphorylating) | 2 ATP + L-Glutamine + CO2 + H2O <-> 2 ADP + Orthophosphate + L-Glutamate + Carbamoylphosphate | cytosol | 6.3.5.5 | cad | -
r_0260: Ammonia Ligase (Adp-Forming,Carbamate-Phosphorylating) | 2 ATP + NH3 + CO2 + H2O <-> 2 ADP + Orthophosphate + Carbamoylphosphate | cytosol | 6.3.4.16 | Cps1 [cps1] | -
r_0280: Aspartate Carbamoyltransferase | L-Aspartate + Carbamoylphosphate -> N-Carbamoyl-L-aspartate + Orthophosphate | cytosol | 2.1.3.2 | cad | -
r_0465: Dihydroorotate Hydrolase | N-Carbamoyl-L-aspartate <-> (S)-Dihydroorotate | cytosol | 3.5.2.3, 6.3.5.5, 2.3.1.1 | cad | -
r_0463: Dihydroorotate Dehydrogenase | (S)-Dihydroorotate + Oxygen <-> Orotate + H2O2 | cytosol | 1.3.3.1 | Dhodh [dhoDh] | -
r_1250: Uridine 5'-Monophosphate Synthase | Orotate + 5-Phospho-alpha-D-ribose-1-diphosphate <-> Pyrophosphate + Orotidine-5-phosphate | cytosol | 2.4.2.10, 4.1.1.23 | Umps [umpS] | -
r_1251: Uridine 5'-Monophosphate Synthase | Orotidine-5-phosphate -> CO2 + UMP | cytosol | 2.4.2.10, 4.1.1.23 | Umps [umpS] | -
r_1249: Uridine 5'-Monophosphate Phosphohydrolase | UMP + H2O -> Orthophosphate + Uridine | cytosol | 3.1.3.5 | Nt5c [nt5C] or Nt5e [nt5e] or Nt5c2 [nt5C2] or nt5C3 or Nt5c1a [nt5C1a] or Nt5c1b [nt5C1b] | -
r_0303: atp:Uridine 5'-Phosphotransferase | Uridine + ATP -> ADP + UMP | cytosol | 2.7.1.48 | Uck1 [uck1] | -
r_1261: Utp:Uridine 5'-Phosphotransferase | UTP + Uridine <-> UDP + UMP | cytosol | 2.7.1.48 | Uck1 [uck1] | -
r_0733: Gtp:Uridine 5'-Phosphotransferase | Uridine + GTP -> UMP + GDP | cytosol | 2.7.1.48 | Uck1 [uck1] | -
r_1252: Uridine Phosphorylase | Uridine + Orthophosphate <-> Uracil + D-Ribose-1-phosphate | cytosol | 2.4.2.3 | Upp1 [upp1] or Upp2 [upp2] | -
r_1082: Pseudouridine Synthase 1 | Uracil + D-Ribose-5-phosphate <-> Pseudouridine-5-phosphate | cytosol | 4.2.1.70 | Pus1 [pus1] | -
r_1085: Purine-Nucleoside Phosphorylase | Nicotinamide + D-Ribose-1-phosphate -> N-Ribosylnicotinamide + Orthophosphate | cytosol | 2.4.2.1 | pnp1 or pnp2 | -